One subsystem of Path2Models BMID000000141080, a genome-scale metabolic model of Picrophilus torridus (strain ATCC 700027 / DSM 9790 / JCM 10055 / NBRC 100828): 4 reactions and 3 genes.
The model assigns no subsystems; reactions are grouped by the KEGG pathway of their KEGG reaction, so a group may be only a fragment of its pathway. Arrows are two-way because the pipeline did not curate directions.

1. sn-Glycero-3-phosphoethanolamine glycerophosphohydrolase, EC 3.1.4.2, 3.1.4.46
   H2O + sn-glycero-3-phosphoethanolamine zwitterion ⇌ H(+) + ethanolamine + sn-glycerol 3-phosphate(2-)  (intracellular)
   Genes: PTO0636
   KEGG R01470

2. sn-Glycerol-3-phosphate:(acceptor) 2-oxidoreductase, EC 1.1.5.3, 1.1.99.5
   H(+) + sn-glycerol 3-phosphate(2-) + FAD ⇌ H(+) + FADH2 + glycerone phosphate  (intracellular)
   Genes: PTO1486
   KEGG R00848

3. sn-Glycero-3-phosphocholine glycerophosphohydrolase, EC 3.1.4.2, 3.1.4.46
   H2O + L-alpha-glycerophosphocholine ⇌ H(+) + sn-glycerol 3-phosphate(2-) + choline  (intracellular)
   Genes: PTO0636
   KEGG R01030

4. CDP-diacylglycerol:sn-glycerol-3-phosphate 3-phosphatidyltransferase, EC 2.7.8.5
   H(+) + CMP + 3-(3-sn-phosphatidyl)-sn-glycerol 1-phosphate ⇌ a CDP-diacylglycerol + sn-glycerol 3-phosphate(2-)  (intracellular)
   Genes: PTO1167
   KEGG R01801

Genes: PTO0636, PTO1486, PTO1167

Subsystem: Glycerophospholipid metabolism